# Peroxisome - Flavobacterium ammonificans
KEGG pathway fao04146
Organism: Flavobacterium ammonificans (Prokaryotes > Bacteria > Bacteroidota > Flavobacterium)
Genes are placed on KEGG's reference pathway by orthology. The organism may not use every step.
Class: Cellular Processes > Transport and catabolism

Genes:
  fadD (SHINM13_13470): AMP-dependent synthetase [K01897; EC 6.2.1.3]
  mvaK (SHINM13_08300): mevalonate kinase [K00869; EC 2.7.1.36]
  leuB_1 (SHINM13_01070): isocitrate dehydrogenase [K00031; EC 1.1.1.42]
  SHINM13_12960: isocitrate dehydrogenase, NADP-dependent [K00031; EC 1.1.1.42]
  mvaB (SHINM13_12790): hydroxymethylglutaryl-CoA lyase [K01640; EC 4.1.3.4]
  sodC (SHINM13_13420): superoxide dismutase [Cu-Zn] [K04565; EC 1.15.1.1]
  sodA (SHINM13_04100): superoxide dismutase [K04564; EC 1.15.1.1]
